# Protein homeostasis > ubiquitin-proteasome system > membrane-associated protein degradation > inner nuclear membrane-associated protein degradation (INMAD) > substrate-to-CDC48 bridging factor (PUX3/4/5)

Organism: Manihot esculenta
Source: MapMan bin assignment (MapMan store resource 540)

Genes assigned to this bin (3):
- LOC110630211 (plant UBX domain-containing protein 4)
- LOC110603839 (plant UBX domain-containing protein 4)
- LOC110605480 (plant UBX domain-containing protein 4)

Identifier: 19.2.4.5.1
Parent bin: Protein homeostasis > ubiquitin-proteasome system > membrane-associated protein degradation > inner nuclear membrane-associated protein degradation (INMAD)
